Pathway: Carbon fixation pathways in prokaryotes - Saccharolobus islandicus REY15A
KEGG pathway sir00720
Organism: Saccharolobus islandicus REY15A (Prokaryotes > Archaea > Thermoproteota > Saccharolobus)
Derived from the reference map by orthology, which does not show that the pathway is active here.
Class: Metabolism > Energy metabolism

Carbon fixation is an important pathway for autotrophs living in various environments. Plants and cyanobacteria fix CO2 as organic compounds using solar energy mainly by the reductive pentose phosphate cycle (also called Calvin cycle, Calvin-Benson cycle, or Calvin-Benson-Bassham cycle). There are, at least, five additional carbon fixation pathways known to exist in autotrophic bacteria and archaea, which differ in reducing compounds, energy source, and oxygen sensitivity of enzymes. (i) The reductive citric acid cycle (Arnon-Buchanan cycle) is found in microaerophiles and anaerobes, such as green sulfur bacteria. In one complete turn of this cycle, four molecules of CO2 are fixed by the enzymes that are sensitive to oxygen, resulting in the production of one molecule of oxaloacetate, which is itself an intermediate of the cycle. (ii) The reductive acetyl-CoA pathway (Wood-Ljungdahl pathway) is found in strictly anaerobic bacteria and archaea (Proteobacteria, Planctomycetes, Spirochaetes, and Euryarchaeota), some of which are methane-forming. A bifunctional enzyme, carbon monoxide dehydrogenase/acetyl-CoA synthase, catalyzes the reactions from CO2 to CO and from CO2 to a methyl group, and then to generate acetyl-CoA. (iii) The 3-hydroxypropionate bicycle is found in some green non-sulphur bacteria of the family Chloroflexaceae. In one complete turn of this bicycle, three molecules of bicarbonate are converted into one molecule of pyruvate. In addition, this bicycle provides the secondary benefit of useful intermediates for biosynthesis: acetyl-CoA, glyoxylate, and succinyl-CoA. (iv) The hydroxypropionate-hydroxybutyrate cycle is found in aerobic Crenarchaeota, Acidianus, Metallosphaera, and Sulfolobales. Some of the intermediates and the carboxylation reactions are the same as in the 3-hydroxypropionate bicycle. One complete turn of this cycle generates two molecules of acetyl-CoA, one of which is reutilized in the the cycle and the other is removed for cell material biosynthesis. (v) The dicarboxylate-hydroxybutyrate cycle was named after its intermediates: succinate (a kind of dicarboxylate) and hydroxybutyrate. This cycle has been found only in Ignicoccus hospitals, a strictly anaerobic hyperthermophilic archaea. Recent genome study suggests that this cycle may exist in Desulfurococcales (to which Ignicoccus belongs) and Thermoproteales (a taxon close to the origin of archaea). The first half of the cycle, from acetyl-CoA to succinate-CoA, corresponds to the reductive citric acid cycle and the latter half of the cycle, from succinate-CoA to two molecules of acetyl-CoA, corresponds to the hydroxypropionate-hydroxybutyrate cycle.

Hydroxypropionate-hydroxybutylate cycle (module M00375, complete in this genome):
1. Acetyl-CoA => Malonyl-CoA. ATP + Acetyl-CoA + HCO3- <=> ADP + Orthophosphate + Malonyl-CoA (R00742, EC 6.4.1.2). Catalysed by acetyl-CoA/propionyl-CoA carboxylase: SiRe_0254; acetyl-CoA/propionyl-CoA carboxylase: SiRe_0252; biotin carboxyl carrier protein: SiRe_0253.
2. Malonyl-CoA => 3-Oxopropanoate. 3-Oxopropanoate + CoA + NADP+ <=> Malonyl-CoA + NADPH + H+ (R00740, EC 1.2.1.75). Catalysed by malonyl-CoA/succinyl-CoA reductase (NADPH): SiRe_2691.
3. 3-Oxopropanoate => 3-Hydroxypropanoate. 3-Hydroxypropanoate + NADP+ <=> 3-Oxopropanoate + NADPH + H+ (R09289, EC 1.1.1.298). Catalysed by 3-hydroxypropionate dehydrogenase (NADP+): SiRe_1366.
4. 3-Hydroxypropanoate => 3-Hydroxypropionyl-CoA. 3-Hydroxypropionyl-CoA + Diphosphate + AMP <=> 3-Hydroxypropanoate + CoA + ATP (R09286, EC 6.2.1.36). Catalysed by 3-hydroxypropionyl-coenzyme A synthetase: SiRe_2035.
5. 3-Hydroxypropionyl-CoA => Propenoyl-CoA. 3-Hydroxypropionyl-CoA <=> Propenoyl-CoA + H2O (R03045, EC 4.2.1.116). Catalysed by 3-hydroxypropionyl-coenzyme A dehydratase: SiRe_1359.
6. Propenoyl-CoA => Propanoyl-CoA. Propanoyl-CoA + NADP+ <=> Propenoyl-CoA + NADPH + H+ (R00919, EC 1.3.1.84). Catalysed by acryloyl-coenzyme A reductase: SiRe_0291, SiRe_1239.
7. Propanoyl-CoA => (S)-Methylmalonyl-CoA. ATP + Propanoyl-CoA + HCO3- <=> ADP + Orthophosphate + (S)-Methylmalonyl-CoA (R01859, EC 6.4.1.3). Catalysed by acetyl-CoA/propionyl-CoA carboxylase: SiRe_0254; acetyl-CoA/propionyl-CoA carboxylase: SiRe_0252; biotin carboxyl carrier protein: SiRe_0253.
8. (S)-Methylmalonyl-CoA => (R)-Methylmalonyl-CoA. (R)-Methylmalonyl-CoA <=> (S)-Methylmalonyl-CoA (R02765, EC 5.1.99.1). Catalysed by methylmalonyl-CoA/ethylmalonyl-CoA epimerase: SiRe_0215.
9. (R)-Methylmalonyl-CoA <=> Succinyl-CoA (R00833, EC 5.4.99.2). Catalysed by methylmalonyl-CoA mutase, N-terminal domain: SiRe_0214; methylmalonyl-CoA mutase, C-terminal domain: SiRe_0075.
10. Succinyl-CoA => Succinate semialdehyde. Succinyl-CoA + NADPH + H+ <=> Succinate semialdehyde + NADP+ + CoA (R09280, EC 1.2.1.76). Catalysed by malonyl-CoA/succinyl-CoA reductase (NADPH): SiRe_2691; succinyl-CoA reductase: SiRe_0909.
11. Succinate semialdehyde => 4-Hydroxybutanoic acid. 4-Hydroxybutanoic acid + NADP+ <=> Succinate semialdehyde + H+ + NADPH (R09281, EC 1.1.1.-). Catalysed by succinate semialdehyde reductase (NADPH): SiRe_1527.
12. 4-Hydroxybutanoic acid => 4-Hydroxybutyryl-CoA. 4-Hydroxybutanoic acid + ATP + CoA <=> 4-Hydroxybutyryl-CoA + AMP + Diphosphate (R09279, EC 6.2.1.40). Catalysed by 4-hydroxybutyrate---CoA ligase (AMP-forming): SiRe_0517.
13. 4-Hydroxybutyryl-CoA => Crotonoyl-CoA. 4-Hydroxybutyryl-CoA <=> Crotonoyl-CoA + H2O (R10782, EC 4.2.1.120). Catalysed by 4-hydroxybutyryl-CoA dehydratase / vinylacetyl-CoA-Delta-isomerase: SiRe_0298, SiRe_2362.
14. Crotonoyl-CoA => (S)-3-Hydroxybutanoyl-CoA. (S)-3-Hydroxybutanoyl-CoA <=> Crotonoyl-CoA + H2O (R03026, EC 4.2.1.17). Catalysed by enoyl-CoA hydratase / 3-hydroxyacyl-CoA dehydrogenase: SiRe_0307, SiRe_2247, SiRe_2330.
15. (S)-3-Hydroxybutanoyl-CoA => Acetoacetyl-CoA. (S)-3-Hydroxybutanoyl-CoA + NAD+ <=> Acetoacetyl-CoA + NADH + H+ (R01975, EC 1.1.1.35). Catalysed by enoyl-CoA hydratase / 3-hydroxyacyl-CoA dehydrogenase: SiRe_0307, SiRe_2247, SiRe_2330.
16. Acetoacetyl-CoA => Acetyl-CoA. 2 Acetyl-CoA <=> CoA + Acetoacetyl-CoA (R00238, EC 2.3.1.9). Catalysed by acetyl-CoA C-acetyltransferase: SiRe_0173, SiRe_0713, SiRe_0714, SiRe_1461, SiRe_2328, SiRe_2502, SiRe_2580.

Dicarboxylate-hydroxybutyrate cycle (module M00374, partly present):
1. Acetyl-CoA => Pyruvate. 2 Reduced ferredoxin + Acetyl-CoA + CO2 + 2 H+ <=> 2 Oxidized ferredoxin + Pyruvate + CoA (R01196, EC 1.2.7.1, 1.2.7.11). Catalysed by pyruvate ferredoxin oxidoreductase alpha subunit: SiRe_0339, SiRe_2380; pyruvate ferredoxin oxidoreductase beta subunit: SiRe_0338, SiRe_0363, SiRe_2379; pyruvate ferredoxin oxidoreductase delta subunit: SiRe_0340, SiRe_0365, SiRe_2381; pyruvate ferredoxin oxidoreductase gamma subunit: SiRe_0366, SiRe_2382; 2-oxoglutarate/2-oxoacid ferredoxin oxidoreductase subunit alpha: SiRe_2456; 2-oxoglutarate/2-oxoacid ferredoxin oxidoreductase subunit beta: SiRe_2457.
2. Pyruvate => Phosphoenolpyruvate. ATP + Pyruvate + H2O <=> AMP + Phosphoenolpyruvate + Orthophosphate (R00199, EC 2.7.9.2). Catalysed by pyruvate, water dikinase: SiRe_1199.
3. Phosphoenolpyruvate => Oxaloacetate. Orthophosphate + Oxaloacetate <=> H2O + Phosphoenolpyruvate + CO2 (R00345, EC 4.1.1.31). Catalysed by phosphoenolpyruvate carboxylase: SiRe_0068.
4. Oxaloacetate => (S)-Malate. (S)-Malate + NAD+ <=> Oxaloacetate + NADH + H+ (R00342, EC 1.1.1.37). Catalysed by malate dehydrogenase: SiRe_2622.
5. (S)-Malate <=> Fumarate. (S)-Malate <=> Fumarate + H2O (R01082, EC 4.2.1.2). Catalysed by fumarate hydratase, class II: SiRe_1020.
6. Fumarate <=> Succinate. Quinone + Succinate <=> Hydroquinone + Fumarate (R02164, EC 1.3.5.1). Catalysed by succinate dehydrogenase flavoprotein subunit: SiRe_0155; succinate dehydrogenase iron-sulfur subunit: SiRe_0156; succinate dehydrogenase cytochrome b subunit: SiRe_0157; succinate dehydrogenase subunit D: SiRe_0158.
7. Succinate => Succinyl-CoA. ATP + Succinate + CoA <=> ADP + Orthophosphate + Succinyl-CoA (R00405, EC 6.2.1.5). Catalysed by succinyl-CoA synthetase alpha subunit: SiRe_0276; succinyl-CoA synthetase beta subunit: SiRe_0277.
8. Succinyl-CoA => Succinate semialdehyde. Reaction R09280 (SiRe_2691, SiRe_0909), as in step 10 of module M00375.
9. Succinate semialdehyde => 4-Hydroxybutanoic acid. Reaction R09281 (SiRe_1527), as in step 11 of module M00375.
10. 4-Hydroxybutanoic acid => 4-Hydroxybutyryl-CoA. Reaction R09279 (SiRe_0517), as in step 12 of module M00375.
11. 4-Hydroxybutyryl-CoA => Crotonoyl-CoA. Reaction R10782 (SiRe_0298, SiRe_2362), as in step 13 of module M00375.
12. Crotonoyl-CoA => (S)-3-Hydroxybutanoyl-CoA. Reaction R03026 (SiRe_0307, SiRe_2247, SiRe_2330), as in step 14 of module M00375.
13. (S)-3-Hydroxybutanoyl-CoA => Acetoacetyl-CoA. Reaction R01975 (SiRe_0307, SiRe_2247, SiRe_2330), as in step 15 of module M00375.
14. Acetoacetyl-CoA => Acetyl-CoA. Reaction R00238 (SiRe_0173, SiRe_0713, SiRe_0714, SiRe_1461, SiRe_2328, SiRe_2502, SiRe_2580), as in step 16 of module M00375.

Reductive citrate cycle (Arnon-Buchanan cycle) (module M00173, partly present):
1. Acetyl-CoA => Pyruvate. Reaction R01196 (SiRe_0339, SiRe_2380, SiRe_0338, SiRe_0363, SiRe_2379, SiRe_0340, SiRe_0365, SiRe_2381, SiRe_0366, SiRe_2382, SiRe_2456, SiRe_2457), as in step 1 of module M00374.
2. Pyruvate => Phosphoenolpyruvate. Reaction R00199 (SiRe_1199), as in step 2 of module M00374.
3. Phosphoenolpyruvate => Oxaloacetate. Reaction R00345 (SiRe_0068), as in step 3 of module M00374.
4. Oxaloacetate => (S)-Malate. Reaction R00342 (SiRe_2622), as in step 4 of module M00374.
5. (S)-Malate <=> Fumarate. Reaction R01082 (SiRe_1020), as in step 5 of module M00374.
6. Fumarate <=> Succinate. Reaction R02164 (SiRe_0155, SiRe_0156, SiRe_0157, SiRe_0158), as in step 6 of module M00374.
7. Succinate => Succinyl-CoA. Reaction R00405 (SiRe_0276, SiRe_0277), as in step 7 of module M00374.
8. Succinyl-CoA => 2-Oxoglutarate. 2 Reduced ferredoxin + Succinyl-CoA + CO2 + 2 H+ <=> 2 Oxidized ferredoxin + 2-Oxoglutarate + CoA (R01197, EC 1.2.7.11, 1.2.7.3). Catalysed by 2-oxoglutarate/2-oxoacid ferredoxin oxidoreductase subunit alpha: SiRe_2456; 2-oxoglutarate/2-oxoacid ferredoxin oxidoreductase subunit beta: SiRe_2457.
9. 2-Oxoglutarate => Isocitrate. Isocitrate + NADP+ <=> 2-Oxoglutarate + CO2 + NADPH + H+ (R00267, EC 1.1.1.42). Catalysed by isocitrate dehydrogenase: SiRe_2695.
10. Isocitrate => cis-Aconitate. Isocitrate <=> cis-Aconitate + H2O (R01900, EC 4.2.1.3). Catalysed by aconitate hydratase: SiRe_1005.
11. cis-Aconitate => Citrate. Citrate <=> cis-Aconitate + H2O (R01325, EC 4.2.1.3). Catalysed by aconitate hydratase: SiRe_1005.
12. Citrate => (3S)-Citryl-CoA. Reaction R01322. No gene is listed for this step.
13. (3S)-Citryl-CoA => Oxaloacetate + Acetyl-CoA. Reaction R00354. No gene is listed for this step.

Further reactions:
- Acetate => Acetyl-CoA. ATP + Acetate + CoA <=> AMP + Diphosphate + Acetyl-CoA (R00235, EC 6.2.1.1). Catalysed by acetyl-CoA synthetase: SiRe_0033, SiRe_0686, SiRe_0711, SiRe_0724, SiRe_0739, SiRe_2338.

Compounds on the reference map, across all species:
CO2; Pyruvate; Acetyl-CoA; 2-Oxoglutarate; Acetate; Oxaloacetate; Succinate; Glyoxylate; Formate; Phosphoenolpyruvate; Malonyl-CoA; Succinyl-CoA; Propanoyl-CoA; Tetrahydrofolate; Fumarate; 5,10-Methylenetetrahydrofolate; (S)-Malate; Citrate; 3-Oxopropanoate; Acetyl phosphate; Succinate semialdehyde; 10-Formyltetrahydrofolate; CO; HCO3-; Isocitrate; Acetoacetyl-CoA; cis-Aconitate; 5-Methyltetrahydrofolate; 5,10-Methenyltetrahydrofolate; (3S)-Citryl-CoA; (S)-Methylmalonyl-CoA; Crotonoyl-CoA; Propenoyl-CoA; 4-Hydroxybutanoic acid; (3S)-Citramalyl-CoA; 3-Hydroxypropanoate; (S)-3-Hydroxybutanoyl-CoA; (R)-Methylmalonyl-CoA; L-Malyl-CoA; 3-Hydroxypropionyl-CoA; L-erythro-3-Methylmalyl-CoA; 2-Methylfumaryl-CoA; 4-Hydroxybutyryl-CoA; 3-Methylfumaryl-CoA

Modules complete in this genome:
- Hydroxypropionate-hydroxybutylate cycle (M00375)

Related pathways:
- Carbon fixation by Calvin cycle
